A KEGG organism pathway
Organism: Collinsella aerofaciens (Prokaryotes > Bacteria > Actinomycetota > Collinsella)
The steps and any description are KEGG's general ones. This genome's genes are matched to them by orthology.

Reaction sequence 1:
1. L-Serine => O-Acetyl-L-serine. L-Serine + Acetyl-CoA <=> O-Acetyl-L-serine + CoA (R00586, EC 2.3.1.30). Catalysed by serine O-acetyltransferase: cysE (CSV91_07280).
2. O-Acetyl-L-serine + Hydrogen sulfide => L-Cysteine. O-Acetyl-L-serine + Hydrogen sulfide <=> L-Cysteine + Acetate (R00897, EC 2.5.1.47). Catalysed by cysteine synthase: cysK (CSV91_04475).

Further reactions:
- 3'-Phosphoadenylyl sulfate => Adenylyl sulfate. 3'-Phosphoadenylyl sulfate + H2O <=> Adenylyl sulfate + Orthophosphate (R00508, EC 3.1.3.7). Catalysed by bifunctional oligoribonuclease and PAP phosphatase NrnA: CSV91_02250.
- Thiosulfate <=> Hydrogen sulfide + Sulfite. Thiosulfate + Menaquinol <=> Sulfite + Hydrogen sulfide + Menaquinone (R10149, EC 1.8.5.5). Catalysed by thiosulfate reductase / polysulfide reductase chain A: CSV91_01930.
- L-Homoserine => O-Succinyl-L-homoserine. Succinyl-CoA + L-Homoserine <=> CoA + O-Succinyl-L-homoserine (R01777, EC 2.3.1.46). Catalysed by homoserine O-succinyltransferase/O-acetyltransferase: CSV91_08860.

The pathway described above: Sulfur metabolism - Collinsella aerofaciens
KEGG pathway caer00920
Class: Metabolism > Energy metabolism

Modules complete in this genome:
- Cysteine biosynthesis, serine => cysteine (M00021)
